A KEGG organism pathway
Organism: Vitreoscilla stercoraria (Prokaryotes > Bacteria > Betaproteobacteria > Vitreoscilla)
Derived from the reference map by orthology, which does not show that the pathway is active here.

## Reactions
- Geranylgeranyl diphosphate => Prephytoene diphosphate. 2 Geranylgeranyl diphosphate <=> Diphosphate + Prephytoene diphosphate (R02065, EC 2.5.1.32). Catalysed by 15-cis-phytoene synthase: hpnD (LVJ81_09805).
- Prephytoene diphosphate => 15-cis-Phytoene. Prephytoene diphosphate <=> Diphosphate + 15-cis-Phytoene (R04218, EC 2.5.1.32). Catalysed by 15-cis-phytoene synthase: hpnD.
- Prephytoene diphosphate => 15-cis-Phytoene. Prephytoene diphosphate <=> all-trans-Phytoene + Diphosphate (R07270, EC 2.5.1.32). Catalysed by 15-cis-phytoene synthase: hpnD.

Name of this pathway: Carotenoid biosynthesis - Vitreoscilla stercoraria
KEGG pathway vst00906
Class: Metabolism > Metabolism of terpenoids and polyketides
